Membrane Lipid Metabolism in Planococcus antarcticus DSM 14505
Subsystem of EMBL GEMs Planococcus antarcticus DSM 14505, a genome-scale metabolic model of Planococcus antarcticus DSM 14505. It holds 40 reactions and 17 genes.
The model file names no subsystems; reactions are grouped by the subsystem or pathway that their identifiers have in BiGG, VMH, KEGG or MetaCyc, so a group may be only a fragment of its pathway.

reaction | equation | compartment | EC | gene rule | PMID
Acetyl-CoA acyltransferase (hexadecanoyl-CoA), (r) | 3-Oxooctadecanoyl-CoA + Coenzyme A <=> Acetyl-CoA + Palmitoyl-CoA (n-C16:0CoA) | cytosol | - | - | -
Acetyl-CoA C-acetyltransferase | 2 Acetyl-CoA <=> Acetoacetyl-CoA + Coenzyme A | cytosol | 2.3.1.9 | WP_006829801.1 or WP_065536592.1 | -
3-hydroxyacyl-CoA dehydrogenase (acetoacetyl-CoA) | Acetoacetyl-CoA + H+ + Nicotinamide adenine dinucleotide - reduced <=> (S)-3-Hydroxybutanoyl-CoA + Nicotinamide adenine dinucleotide | cytosol | 1.1.1.35 | WP_065536692.1 | -
3-hydroxyacyl-CoA dehydratase (3-hydroxybutanoyl-CoA) | (S)-3-Hydroxybutanoyl-CoA <=> Crotonoyl-CoA + H2O | cytosol | 4.2.1.55 | WP_006828360.1 or WP_065536692.1 or WP_083387779.1 | -
Acyl-CoA dehydrogenase (butanoyl-CoA) | Butanoyl-CoA + Flavin adenine dinucleotide oxidized <=> Crotonoyl-CoA + Flavin adenine dinucleotide reduced | cytosol | 1.3.99.3 | WP_065537208.1 | -
3-hydroxyacyl-CoA dehydrogenase (acetoacetyl-CoA) | (S)-3-Hydroxybutanoyl-CoA + Nicotinamide adenine dinucleotide => Acetoacetyl-CoA + H+ + Nicotinamide adenine dinucleotide - reduced | cytosol | 1.1.1.35 | WP_065536692.1 | -
Acetyl-CoA C-acyltransferase (butanoyl-CoA) (r) | Acetyl-CoA + Butanoyl-CoA <=> 3-Oxohexanoyl-CoA + Coenzyme A | cytosol | 2.3.1.9 | WP_006828492.1 or WP_006829801.1 | -
3-hydroxyacyl-CoA dehydrogenase (3-oxohexanoyl-CoA) | 3-Oxohexanoyl-CoA + H+ + Nicotinamide adenine dinucleotide - reduced <=> (S)-3-Hydroxyhexanoyl-CoA + Nicotinamide adenine dinucleotide | cytosol | 1.1.1.35 | WP_065536692.1 or WP_065537110.1 | -
3-hydroxyacyl-CoA dehydratase (3-hydroxyhexanoyl-CoA) | (S)-3-Hydroxyhexanoyl-CoA <=> H2O + Trans-Hex-2-enoyl-CoA | cytosol | 4.2.1.74 | WP_006828360.1 or WP_006828437.1 or WP_006830981.1 or WP_065536692.1 or WP_083387779.1 | -
Acyl-CoA dehydrogenase (hexanoyl-CoA) | Flavin adenine dinucleotide oxidized + Hexanoyl-CoA (n-C6:0CoA) <=> Flavin adenine dinucleotide reduced + Trans-Hex-2-enoyl-CoA | cytosol | 1.3.99.3 | WP_065537208.1 | -
3-hydroxyacyl-CoA dehydrogenase (3-oxohexanoyl-CoA) | (S)-3-Hydroxyhexanoyl-CoA + Nicotinamide adenine dinucleotide => 3-Oxohexanoyl-CoA + H+ + Nicotinamide adenine dinucleotide - reduced | cytosol | 1.1.1.35 | WP_065536692.1 | -
Acetyl-CoA C-acyltransferase (hexanoyl-CoA) (r) | Acetyl-CoA + Hexanoyl-CoA (n-C6:0CoA) <=> 3-Oxooctanoyl-CoA + Coenzyme A | cytosol | 2.3.1.9 | WP_006828492.1 | -
3-hydroxyacyl-CoA dehydrogenase (3-oxooctanoyl-CoA) | 3-Oxooctanoyl-CoA + H+ + Nicotinamide adenine dinucleotide - reduced <=> (S)-3-Hydroxyoctanoyl-CoA + Nicotinamide adenine dinucleotide | cytosol | 1.1.1.35 | WP_065536692.1 or WP_065537110.1 | -
3-hydroxyacyl-CoA dehydratase (3-hydroxyoctanoyl-CoA) | (S)-3-Hydroxyoctanoyl-CoA <=> H2O + Trans-Oct-2-enoyl-CoA | cytosol | 4.2.1.74 | WP_006828360.1 or WP_006828437.1 or WP_006830981.1 or WP_065536692.1 or WP_083387779.1 | -
Acyl-CoA dehydrogenase (octanoyl-CoA) | Flavin adenine dinucleotide oxidized + Octanoyl-CoA (n-C8:0CoA) <=> Flavin adenine dinucleotide reduced + Trans-Oct-2-enoyl-CoA | cytosol | 1.3.99.3 | - | -
3-hydroxyacyl-CoA dehydrogenase (3-oxooctanoyl-CoA) | (S)-3-Hydroxyoctanoyl-CoA + Nicotinamide adenine dinucleotide => 3-Oxooctanoyl-CoA + H+ + Nicotinamide adenine dinucleotide - reduced | cytosol | 1.1.1.35 | WP_065536692.1 | -
Acetyl-CoA C-acyltransferase (octanoyl-CoA) (r) | Acetyl-CoA + Octanoyl-CoA (n-C8:0CoA) <=> 3-Oxodecanoyl-CoA + Coenzyme A | cytosol | 2.3.1.9 | WP_006828492.1 | -
3-hydroxyacyl-CoA dehydrogenase (3-oxodecanoyl-CoA) | 3-Oxodecanoyl-CoA + H+ + Nicotinamide adenine dinucleotide - reduced <=> (S)-3-Hydroxydecanoyl-CoA + Nicotinamide adenine dinucleotide | cytosol | 1.1.1.35 | WP_065536692.1 or WP_065537110.1 | -
3-hydroxyacyl-CoA dehydratase (3-hydroxydecanoyl-CoA) | (S)-3-Hydroxydecanoyl-CoA <=> Trans-Dec-2-enoyl-CoA + H2O | cytosol | 4.2.1.74 | WP_006828360.1 or WP_006828437.1 or WP_006830981.1 or WP_065536692.1 or WP_083387779.1 | -
Acyl-CoA dehydrogenase (decanoyl-CoA) | Decanoyl-CoA (n-C10:0CoA) + Flavin adenine dinucleotide oxidized <=> Trans-Dec-2-enoyl-CoA + Flavin adenine dinucleotide reduced | cytosol | 1.3.99.3 | - | -
3-hydroxyacyl-CoA dehydrogenase (3-oxodecanoyl-CoA) | (S)-3-Hydroxydecanoyl-CoA + Nicotinamide adenine dinucleotide => 3-Oxodecanoyl-CoA + H+ + Nicotinamide adenine dinucleotide - reduced | cytosol | 1.1.1.35 | WP_065536692.1 | -
Acetyl-CoA C-acyltransferase (tetradecanoyl-CoA) (r) | Acetyl-CoA + Tetradecanoyl-CoA (n-C14:0CoA) <=> 3-Oxohexadecanoyl-CoA + Coenzyme A | cytosol | 2.3.1.9 | WP_006828492.1 | -
3-hydroxyacyl-CoA dehydrogenase (3-oxohexadecanoyl-CoA) | 3-Oxohexadecanoyl-CoA + H+ + Nicotinamide adenine dinucleotide - reduced <=> (S)-3-Hydroxyhexadecanoyl-CoA + Nicotinamide adenine dinucleotide | cytosol | 1.1.1.35 | WP_065536692.1 or WP_065537110.1 | -
3-hydroxyacyl-CoA dehydratase (3-hydroxyhexadecanoyl-CoA) | (S)-3-Hydroxyhexadecanoyl-CoA <=> H2O + Trans-Hexadec-2-enoyl-CoA | cytosol | 4.2.1.74 | WP_006828360.1 or WP_006828437.1 or WP_006830981.1 or WP_065536692.1 or WP_083387779.1 | -
3-cis-2-trans-enoyl-CoA isomerase | Hexadecenoyl-CoA (n-C16:1CoA) <=> Trans-Hexadec-2-enoyl-CoA | cytosol | 5.3.3.8 | WP_006828360.1 or WP_083387779.1 | -
3-hydroxyacyl-CoA dehydrogenase (3-oxohexadecanoyl-CoA) | (S)-3-Hydroxyhexadecanoyl-CoA + Nicotinamide adenine dinucleotide => 3-Oxohexadecanoyl-CoA + H+ + Nicotinamide adenine dinucleotide - reduced | cytosol | 1.1.1.35 | WP_065536692.1 | -
Acetyl-CoA carboxylase | Acetyl-CoA + ATP + Bicarbonate => ADP + H+ + Malonyl-CoA + Phosphate | cytosol | 6.4.1.2 | (WP_006828844.1 and WP_006831447.1) or (WP_006830027.1 and WP_006830028.1 and WP_006830443.1 and WP_006830444.1 and WP_065536788.1) | -
Malonyl-CoA-ACP transacylase | Acyl carrier protein + Malonyl-CoA <=> Coenzyme A + Malonyl-[acyl-carrier protein] | cytosol | 2.3.1.86 | - | -
Acyl-CoA dehydrogenase (dodecanoyl-CoA) | Dodecanoyl-CoA (n-C12:0CoA) + Flavin adenine dinucleotide oxidized => Trans-Dodec-2-enoyl-CoA + Flavin adenine dinucleotide reduced | cytosol | 1.3.99.3 | - | -
3-hydroxyacyl-CoA dehydratase (3-hydroxydodecanoyl-CoA) | (S)-3-Hydroxydodecanoyl-CoA <=> Trans-Dodec-2-enoyl-CoA + H2O | cytosol | 4.2.1.74 | WP_006828360.1 or WP_065536692.1 or WP_083387779.1 | -
Acyl-CoA dehydrogenase (tetradecanoyl-CoA) | Flavin adenine dinucleotide oxidized + Tetradecanoyl-CoA (n-C14:0CoA) <=> Flavin adenine dinucleotide reduced + Trans-Tetradec-2-enoyl-CoA | cytosol | 1.3.99.3 | - | -
3-cis-2-trans-enoyl-CoA isomerase | Tetradecenoyl-CoA (n-C14:1CoA) <=> Trans-Tetradec-2-enoyl-CoA | cytosol | 5.3.3.8 | WP_006828360.1 or WP_083387779.1 | -
3-hydroxyacyl-CoA dehydratase (3-hydroxytetradecanoyl-CoA) | (S)-3-Hydroxytetradecanoyl-CoA <=> H2O + Trans-Tetradec-2-enoyl-CoA | cytosol | 4.2.1.74 | WP_006828360.1 or WP_006828437.1 or WP_006830981.1 or WP_065536692.1 or WP_083387779.1 | -
3-cis-2-trans-enoyl-CoA isomerase | Octadecenoyl-CoA (n-C18:1CoA) <=> Trans-Octadec-2-enoyl-CoA | cytosol | 5.3.3.8 | WP_006828360.1 or WP_083387779.1 | -
3-hydroxyacyl-CoA dehydratase (3-hydroxyoctadecanoyl-CoA) | (S)-3-Hydroxyoctadecanoyl-CoA <=> H2O + Trans-Octadec-2-enoyl-CoA | cytosol | 4.2.1.134 | WP_006828360.1 or WP_083387779.1 | -
3-hydroxyacyl-CoA dehydrogenase (3-oxooctadecanoyl-CoA), peroxisomal | 3-Oxooctadecanoyl-CoA + H+ + Nicotinamide adenine dinucleotide - reduced <=> (S)-3-Hydroxyoctadecanoyl-CoA + Nicotinamide adenine dinucleotide | cytosol | 1.1.1.35 | WP_065536692.1 | -
3-hydroxyacyl-CoA dehydrogenase (3-oxododecanoyl-CoA) | 3-Oxododecanoyl-CoA + H+ + Nicotinamide adenine dinucleotide - reduced <=> (S)-3-Hydroxydodecanoyl-CoA + Nicotinamide adenine dinucleotide | cytosol | 1.1.1.35 | WP_065536692.1 or WP_065537110.1 | -
3-hydroxyacyl-CoA dehydrogenase (3-oxododecanoyl-CoA) | (S)-3-Hydroxydodecanoyl-CoA + Nicotinamide adenine dinucleotide => 3-Oxododecanoyl-CoA + H+ + Nicotinamide adenine dinucleotide - reduced | cytosol | 1.1.1.35 | WP_065536692.1 | -
3-hydroxyacyl-CoA dehydrogenase (3-oxotetradecanoyl-CoA) | 3-Oxotetradecanoyl-CoA + H+ + Nicotinamide adenine dinucleotide - reduced <=> (S)-3-Hydroxytetradecanoyl-CoA + Nicotinamide adenine dinucleotide | cytosol | 1.1.1.35 | WP_065536692.1 or WP_065537110.1 | -
3-hydroxyacyl-CoA dehydrogenase (3-oxotetradecanoyl-CoA) | (S)-3-Hydroxytetradecanoyl-CoA + Nicotinamide adenine dinucleotide => 3-Oxotetradecanoyl-CoA + H+ + Nicotinamide adenine dinucleotide - reduced | cytosol | 1.1.1.35 | WP_065536692.1 | -